# Protein homeostasis > autophagy > phagophore expansion > membrane shuttling > ATG9-2-18 membrane-recruiting complex > component ATG18

Organism: Cucumis sativus
Source: MapMan bin assignment (MapMan store resource 536)

Genes assigned to this bin (7):
- csav3_1g039320
- csav3_2g007770
- csav3_3g022880
- csav3_5g039250
- csav3_7g028450
- csav3_7g029030
- csav3_ung229020

Identifier: 19.3.3.5.1.3
Parent bin: Protein homeostasis > autophagy > phagophore expansion > membrane shuttling > ATG9-2-18 membrane-recruiting complex
